Ubiquinone biosynthesis in Clupea harengus

Class: Cofactor biosynthesis. Proteins placed by automatic annotation (unreviewed entries).

Member: 2-methoxy-6-polyprenyl-1,4-benzoquinol methylase (EC 2.1.1.201). Genes: coq5 (A0A6P3VMM5)
  a 2-methoxy-6-(all-trans-polyprenyl)benzene-1,4-diol + S-adenosyl-L-methionine = a 5-methoxy-2-methyl-3-(all-trans-polyprenyl)benzene-1,4-diol + S-adenosyl-L-homocysteine + H(+) [RHEA:28286]
Member: 3-demethylubiquinol 3-O-methyltransferase (EC 2.1.1.64); polyprenyldihydroxybenzoate methyltransferase (EC 2.1.1.114). Genes: coq3 (A0A6P3VTI8)
  a 3-demethylubiquinol + S-adenosyl-L-methionine = a ubiquinol + S-adenosyl-L-homocysteine + H(+) [RHEA:44380]
  a 3-demethylubiquinone + S-adenosyl-L-methionine = a ubiquinone + S-adenosyl-L-homocysteine [RHEA:81215]
  a 3,4-dihydroxy-5-(all-trans-polyprenyl)benzoate + S-adenosyl-L-methionine = a 4-hydroxy-3-methoxy-5-(all-trans-polyprenyl)benzoate + S-adenosyl-L-homocysteine + H(+) [RHEA:44452]
Member: 4-hydroxybenzoate polyprenyltransferase (EC 2.5.1.39). Genes: coq2 (A0A6P3W733)
  an all-trans-polyprenyl diphosphate + 4-hydroxybenzoate = a 4-hydroxy-3-(all-trans-polyprenyl)benzoate + diphosphate [RHEA:44504]
  all-trans-decaprenyl diphosphate + 4-hydroxybenzoate = 4-hydroxy-3-(all-trans-decaprenyl)benzoate + diphosphate [RHEA:44564]
  all-trans-nonaprenyl diphosphate + 4-hydroxybenzoate = 4-hydroxy-3-(all-trans-nonaprenyl)benzoate + diphosphate [RHEA:17709]
Member: 4-hydroxybenzoate polyprenyltransferase (EC 2.5.1.39). Genes: ubiad1 (A0A6P8EYX1)
  all-trans-decaprenyl diphosphate + 4-hydroxybenzoate = 4-hydroxy-3-(all-trans-decaprenyl)benzoate + diphosphate [RHEA:44564]
  menadiol + (2E,6E,10E)-geranylgeranyl diphosphate = menaquinol-4 + diphosphate [RHEA:74083]
Member: 3-demethoxyubiquinol 3-hydroxylase (EC 1.14.99.60). Genes: LOC105899925 (A0A6P3VX38), coq7 (A0A6P3W119)
  a 5-methoxy-2-methyl-3-(all-trans-polyprenyl)benzene-1,4-diol + AH2 + O2 = a 3-demethylubiquinol + A + H2O [RHEA:50908]
Member: 4-hydroxy-3-methoxy-5-polyprenylbenzoate decarboxylase (EC 4.1.1.130). Genes: coq4 (A0A6P8G4P4)
  a 4-hydroxy-3-methoxy-5-(all-trans-polyprenyl)benzoate + H(+) = a 2-methoxy-6-(all-trans-polyprenyl)phenol + CO2 [RHEA:81179]
Member: 4-hydroxy-3-polyprenylbenzoate 5-hydroxylase (EC 1.14.15.45); 2-methoxy-6-polyprenylphenol 4-hydroxylase (EC 1.14.15.46). Genes: coq6 (A0A6P8FJS3)
  a 4-hydroxy-3-(all-trans-polyprenyl)benzoate + 2 reduced [2Fe-2S]-[ferredoxin] + O2 + 2 H(+) = a 3,4-dihydroxy-5-(all-trans-polyprenyl)benzoate + 2 oxidized [2Fe-2S]-[ferredoxin] + H2O [RHEA:81195]
  a 2-methoxy-6-(all-trans-polyprenyl)phenol + 2 reduced [2Fe-2S]-[ferredoxin] + O2 + 2 H(+) = a 2-methoxy-6-(all-trans-polyprenyl)benzene-1,4-diol + 2 oxidized [2Fe-2S]-[ferredoxin] + H2O [RHEA:81183]
Other members. Genes: coq9 (A0A6P3VPR3), coq8ab (A0A6P3VQU5), coq8aa (A0A6P3VSS4)
